Organism: Aquabacter spiritensis. Proteins placed by automatic annotation (unreviewed entries).

Sub-pathway: CoA from (R)-pantothenate
Step 1 of 5: pantothenate kinase (EC 2.7.1.33). Genes: coaA (EDC64_11599, A0A4V2UX51)
  (R)-pantothenate + ATP = (R)-4'-phosphopantothenate + ADP + H(+) [RHEA:16373]
Step 3 of 5: phosphopantothenoylcysteine decarboxylase (EC 4.1.1.36); phosphopantothenate--cysteine ligase (CTP) (EC 6.3.2.5). Genes: coaBC (EDC64_101293, A0A4R3M3F5)
  N-[(R)-4-phosphopantothenoyl]-L-cysteine + H(+) = (R)-4'-phosphopantetheine + CO2 [RHEA:16793]
  (R)-4'-phosphopantothenate + L-cysteine + CTP = N-[(R)-4-phosphopantothenoyl]-L-cysteine + CMP + diphosphate + H(+) [RHEA:19397]
Step 4 of 5: pantetheine-phosphate adenylyltransferase (EC 2.7.7.3). Genes: coaD (EDC64_1063, A0A4R3LVI7)
  (R)-4'-phosphopantetheine + ATP + H(+) = 3'-dephospho-CoA + diphosphate [RHEA:19801]
Step 5 of 5: dephospho-CoA kinase (EC 2.7.1.24). Genes: coaE (EDC64_10358, A0A4R3M3R2)
  3'-dephospho-CoA + ATP = ADP + CoA + H(+) [RHEA:18245]

Pathway: coenzyme A biosynthesis (cofactor biosynthesis) in Aquabacter spiritensis.
